Arginine biosynthesis in Pseudobdellovibrio exovorus JSS

Genome GCF_000348725.1 (Bdellovibrionota); 5 of 12 orthologous groups present.

- ArgA, N-acetylglutamate synthase (COG1246; EC 2.3.1.1): A11Q_RS12995 (WP_015471288.1, 166 aa)
  L-glutamate + acetyl-CoA = N-acetyl-L-glutamate + CoA + H(+)
- ArgD, Acetylornithine aminotransferase (COG0160; EC 2.6.1.11): A11Q_RS11880 (WP_015471067.1, 473 aa)
  N(2)-acetyl-L-ornithine + 2-oxoglutarate = N-acetyl-L-glutamate 5-semialdehyde + L-glutamate
- ArgE, Acetylornithine deacetylase (COG0624; EC 3.5.1.16): A11Q_RS11875 (WP_015471066.1, 449 aa)
  N(2)-acetyl-L-ornithine + H2O = L-ornithine + acetate
- CarA, Carbamoylphosphate synthase small subunit (COG0505; EC 6.3.5.5): A11Q_RS03740 (WP_015469456.1, 373 aa)
  hydrogencarbonate + L-glutamine + 2 ATP + H2O = carbamoyl phosphate + L-glutamate + 2 ADP + phosphate + 2 H(+)
- CarB, Carbamoylphosphate synthase large subunit (COG0458; EC 6.3.5.5): A11Q_RS03750 (WP_015469458.1, 1058 aa)
  hydrogencarbonate + L-glutamine + 2 ATP + H2O = carbamoyl phosphate + L-glutamate + 2 ADP + phosphate + 2 H(+)
Not found in this genome: ArgJ (COG1364), ArgB (COG0548), ArgC (COG0002), ArgD (COG4992), ArgF (COG0078), ArgG (COG0137), ArgH (COG0165)
